Organism: Caballeronia hypogeia. Proteins placed by automatic annotation (unreviewed entries).

Sub-pathway: 1-deoxy-D-xylulose 5-phosphate from D-glyceraldehyde 3-phosphate and pyruvate
Step 1 of 1: 1-deoxy-D-xylulose-5-phosphate synthase (EC 2.2.1.7). Genes: dxs (AWB79_06843, A0A158DDV7)
  D-glyceraldehyde 3-phosphate + pyruvate + H(+) = 1-deoxy-D-xylulose 5-phosphate + CO2 [RHEA:12605]

Pathway: 1-deoxy-D-xylulose 5-phosphate biosynthesis (metabolic intermediate biosynthesis) in Caballeronia hypogeia.
